Organism: Tractidigestivibacter scatoligenes. Proteins placed by automatic annotation (unreviewed entries).

Sub-pathway: FMN from riboflavin (ATP route)
Step 1 of 1: riboflavin kinase (EC 2.7.1.26); FAD synthase (EC 2.7.7.2). Genes: AUL39_08900 (A0A100YU92)
  riboflavin + ATP = FMN + ADP + H(+) [RHEA:14357]
  FMN + ATP + H(+) = FAD + diphosphate [RHEA:17237]

Pathway: FMN biosynthesis (cofactor biosynthesis) in Tractidigestivibacter scatoligenes.
